Organism: Arabidopsis thaliana
Source: MapMan bin assignment (PLAZA 5.0)

Genes assigned to this bin (1):
- SIK1 (Protein kinase superfamily protein)

MapMan bin: Multi-process regulation > RAM (Regulation of Ace2 and Morphogenesis) signalling > protein kinase component (SIK1)
Identifier: 27.12.3
Parent bin: Multi-process regulation > RAM (Regulation of Ace2 and Morphogenesis) signalling
